A KEGG organism pathway
Organism: Fusarium keratoplasticum (Eukaryotes > Fungi > Ascomycetes > Sordariomycetes)
The steps and any description are KEGG's general ones. This genome's genes are matched to them by orthology.

## Reactions
- L-Tyrosine => L-Tyrosyl-tRNA(Tyr). ATP + L-Tyrosine + tRNA(Tyr) <=> AMP + Diphosphate + L-Tyrosyl-tRNA(Tyr) (R02918, EC 6.1.1.1). Catalysed by tyrosyl-tRNA synthetase: NCS57_00150200, NCS57_01114800.
- L-Alanine => L-Alanyl-tRNA. ATP + L-Alanine + tRNA(Ala) <=> AMP + Diphosphate + L-Alanyl-tRNA (R03038, EC 6.1.1.7). Catalysed by alanyl-tRNA synthetase: NCS57_00135100.
- L-Arginine => L-Arginyl-tRNA(Arg). ATP + L-Arginine + tRNA(Arg) <=> AMP + Diphosphate + L-Arginyl-tRNA(Arg) (R03646, EC 6.1.1.19). Catalysed by arginyl-tRNA synthetase: NCS57_00151400, NCS57_00540700, NCS57_00647900.
- L-Asparagine => L-Asparaginyl-tRNA(Asn). ATP + L-Asparagine + tRNA(Asn) <=> AMP + Diphosphate + L-Asparaginyl-tRNA(Asn) (R03648, EC 6.1.1.22). Catalysed by asparaginyl-tRNA synthetase: NCS57_00437500, NCS57_00701200.
- L-Asparaginyl-tRNA(Asn) => L-Aspartyl-tRNA(Asn). L-Asparaginyl-tRNA(Asn) + L-Glutamate + Orthophosphate + ADP <=> L-Aspartyl-tRNA(Asn) + L-Glutamine + ATP + H2O (R04212, EC 6.3.5.6). Catalysed by aspartyl-tRNA(Asn)/glutamyl-tRNA(Gln) amidotransferase subunit A: NCS57_00769900; aspartyl-tRNA(Asn)/glutamyl-tRNA(Gln) amidotransferase subunit B: NCS57_00581800.
- L-Cysteine => L-Cysteinyl-tRNA(Cys). ATP + L-Cysteine + tRNA(Cys) <=> AMP + Diphosphate + L-Cysteinyl-tRNA(Cys) (R03650, EC 6.1.1.16). Catalysed by cysteinyl-tRNA synthetase: NCS57_01157600.
- L-Glutamine => Glutaminyl-tRNA. ATP + L-Glutamine + tRNA(Gln) <=> AMP + Diphosphate + Glutaminyl-tRNA (R03652, EC 6.1.1.18). Catalysed by glutaminyl-tRNA synthetase: NCS57_00883900.
- Glutaminyl-tRNA => L-Glutamyl-tRNA(Gln). Glutaminyl-tRNA + L-Glutamate + Orthophosphate + ADP <=> L-Glutamyl-tRNA(Gln) + L-Glutamine + ATP + H2O (R03905, EC 6.3.5.7). Catalysed by aspartyl-tRNA(Asn)/glutamyl-tRNA(Gln) amidotransferase subunit A: NCS57_00769900; aspartyl-tRNA(Asn)/glutamyl-tRNA(Gln) amidotransferase subunit B: NCS57_00581800.
- Glycine => Glycyl-tRNA(Gly). ATP + Glycine + tRNA(Gly) <=> AMP + Diphosphate + Glycyl-tRNA(Gly) (R03654, EC 6.1.1.14). Catalysed by glycyl-tRNA synthetase: NCS57_00610300.
- L-Histidine => L-Histidyl-tRNA(His). ATP + L-Histidine + tRNA(His) <=> AMP + Diphosphate + L-Histidyl-tRNA(His) (R03655, EC 6.1.1.21). Catalysed by histidyl-tRNA synthetase: NCS57_00602000.
- L-Isoleucine => L-Isoleucyl-tRNA(Ile). ATP + L-Isoleucine + tRNA(Ile) <=> AMP + Diphosphate + L-Isoleucyl-tRNA(Ile) (R03656, EC 6.1.1.5). Catalysed by isoleucyl-tRNA synthetase: NCS57_00145400, NCS57_00712000.
- L-Leucine => L-Leucyl-tRNA. ATP + L-Leucine + tRNA(Leu) <=> AMP + Diphosphate + L-Leucyl-tRNA (R03657, EC 6.1.1.4). Catalysed by leucyl-tRNA synthetase: NCS57_00574700, NCS57_01122600.
- L-Lysine => L-Lysyl-tRNA. ATP + L-Lysine + tRNA(Lys) <=> AMP + Diphosphate + L-Lysyl-tRNA (R03658, EC 6.1.1.6). Catalysed by lysyl-tRNA synthetase, class II: NCS57_00398600.
- L-Methionine => L-Methionyl-tRNA. ATP + L-Methionine + tRNA(Met) <=> AMP + Diphosphate + L-Methionyl-tRNA (R03659, EC 6.1.1.10). Catalysed by methionyl-tRNA synthetase: NCS57_00395500, NCS57_01168900.
- L-Methionyl-tRNA + 10-Formyltetrahydrofolate <=> Tetrahydrofolate + N-Formylmethionyl-tRNA (R03940, EC 2.1.2.9). Catalysed by methionyl-tRNA formyltransferase: NCS57_00745700.
- L-Phenylalanine => L-Phenylalanyl-tRNA(Phe). ATP + L-Phenylalanine + tRNA(Phe) <=> AMP + Diphosphate + L-Phenylalanyl-tRNA(Phe) (R03660, EC 6.1.1.20). Catalysed by phenylalanyl-tRNA synthetase alpha chain: NCS57_00036500, NCS57_00073300; phenylalanyl-tRNA synthetase beta chain: NCS57_01041900.
- L-Proline => L-Prolyl-tRNA(Pro). ATP + L-Proline + tRNA(Pro) <=> AMP + Diphosphate + L-Prolyl-tRNA(Pro) (R03661, EC 6.1.1.15). Catalysed by prolyl-tRNA synthetase: NCS57_00050000, NCS57_00231500, NCS57_01253800.
- L-Serine => L-Seryl-tRNA(Ser). ATP + L-Serine + tRNA(Ser) <=> AMP + Diphosphate + L-Seryl-tRNA(Ser) (R03662, EC 6.1.1.11). Catalysed by seryl-tRNA synthetase: NCS57_00846900, NCS57_01060300.
- L-Threonine => L-Threonyl-tRNA(Thr). ATP + L-Threonine + tRNA(Thr) <=> AMP + Diphosphate + L-Threonyl-tRNA(Thr) (R03663, EC 6.1.1.3). Catalysed by threonyl-tRNA synthetase: NCS57_00058600, NCS57_00150700.
- L-Tryptophan => L-Tryptophanyl-tRNA(Trp). ATP + L-Tryptophan + tRNA(Trp) <=> AMP + Diphosphate + L-Tryptophanyl-tRNA(Trp) (R03664, EC 6.1.1.2). Catalysed by tryptophanyl-tRNA synthetase: NCS57_00746600, NCS57_00892400.
- L-Valine => L-Valyl-tRNA(Val). ATP + L-Valine + tRNA(Val) <=> AMP + Diphosphate + L-Valyl-tRNA(Val) (R03665, EC 6.1.1.9). Catalysed by valyl-tRNA synthetase: NCS57_00599000.
- L-Aspartate => L-Aspartyl-tRNA(Asp). tRNA(Asp) + L-Aspartate + ATP <=> L-Aspartyl-tRNA(Asp) + Diphosphate + AMP (R05577, EC 6.1.1.12). Catalysed by aspartyl-tRNA synthetase: NCS57_00413000; ergosteryl-3beta-O-L-aspartate synthase: NCS57_01237500.
- L-Glutamate => L-Glutamyl-tRNA(Glu). tRNA(Glu) + L-Glutamate + ATP <=> L-Glutamyl-tRNA(Glu) + Diphosphate + AMP (R05578, EC 6.1.1.17). Catalysed by glutamyl-tRNA synthetase: NCS57_00875600, NCS57_01081300.
- L-Serine => L-Seryl-tRNA(Sec). ATP + L-Serine + tRNA(Sec) <=> AMP + Diphosphate + L-Seryl-tRNA(Sec) (R08218, EC 6.1.1.11). Catalysed by seryl-tRNA synthetase: NCS57_00846900, NCS57_01060300.

This pathway is Aminoacyl-tRNA biosynthesis - Fusarium keratoplasticum.
KEGG pathway fkr00970
Class: Genetic Information Processing > Translation
